Organism: Lodderomyces parapsilosis CDC317. Proteins placed by automatic annotation (unreviewed entries).

Sub-pathway: D-ribose 5-phosphate from D-ribulose 5-phosphate (non-oxidative stage)
Step 1 of 1: ribose-5-phosphate isomerase (EC 5.3.1.6). Genes: CPAR2_503720 (G8BH00)
  aldehydo-D-ribose 5-phosphate = D-ribulose 5-phosphate [RHEA:14657]

Sub-pathway: D-glyceraldehyde 3-phosphate and beta-D-fructose 6-phosphate from D-ribose 5-phosphate and D-xylulose 5-phosphate (non-oxidative stage)
Step 2 of 3: transaldolase (EC 2.2.1.2). Genes: CPAR2_202600 (G8BFI3)
  D-sedoheptulose 7-phosphate + D-glyceraldehyde 3-phosphate = D-erythrose 4-phosphate + beta-D-fructose 6-phosphate [RHEA:17053]

Sub-pathway: D-ribulose 5-phosphate from D-glucose 6-phosphate (oxidative stage)
Step 1 of 3: glucose-6-phosphate dehydrogenase (NADP(+)) (EC 1.1.1.49); glucose-6-phosphate dehydrogenase [NAD(P)(+)] (EC 1.1.1.363). Genes: ZWF1 (CPAR2_301770, G8B988)
  D-glucose 6-phosphate + NADP(+) = 6-phospho-D-glucono-1,5-lactone + NADPH + H(+) [RHEA:15841]
Step 3 of 3: phosphogluconate dehydrogenase (NADP(+)-dependent, decarboxylating) (EC 1.1.1.44). Genes: GND1 (CPAR2_203520, G8BFS5)
  6-phospho-D-gluconate + NADP(+) = D-ribulose 5-phosphate + CO2 + NADPH [RHEA:10116]

Sub-pathway: D-xylulose 5-phosphate from D-ribulose 5-phosphate (non-oxidative stage)
Step 1 of 1: ribulose-phosphate 3-epimerase (EC 5.1.3.1). Genes: CPAR2_300170 (G8B8S9)
  D-ribulose 5-phosphate = D-xylulose 5-phosphate [RHEA:13677]

Pathway: pentose phosphate pathway (carbohydrate degradation) in Lodderomyces parapsilosis CDC317.
